A KEGG organism pathway
Organism: Sarcophilus harrisii (Tasmanian devil) (Eukaryotes > Animals > Mammals > other Metatheria)
Projected from a reference pathway through KEGG orthologs, so not all of it need apply to this organism.

[Reaction sequence 1]
(1) 1-Phosphatidyl-D-myo-inositol => 1-Phosphatidyl-1D-myo-inositol 4-phosphate. ATP + 1-Phosphatidyl-D-myo-inositol <=> ADP + 1-Phosphatidyl-1D-myo-inositol 4-phosphate (R03361, EC 2.7.1.67). Catalysed by phosphatidylinositol 4-kinase A: PI4KA (100915577); phosphatidylinositol 4-kinase type 2: PI4K2A (100928922), PI4K2B (100929859); phosphatidylinositol 4-kinase B: PI4KB (100930976).
(2) 1-Phosphatidyl-1D-myo-inositol 4-phosphate => 1-Phosphatidyl-D-myo-inositol 4,5-bisphosphate. ATP + 1-Phosphatidyl-1D-myo-inositol 4-phosphate <=> ADP + 1-Phosphatidyl-D-myo-inositol 4,5-bisphosphate (R03469, EC 2.7.1.68). Catalysed by 1-phosphatidylinositol-4-phosphate 5-kinase: PIP5K1C (100918263), PIP5K1B (100925674), PIP5K1A (100930714); phosphatidylinositol-4-phosphate 5-kinase-like protein 1: PIP5KL1 (100921742).
(3) 1-Phosphatidyl-D-myo-inositol 4,5-bisphosphate => D-myo-Inositol 1,4,5-trisphosphate. 1-Phosphatidyl-D-myo-inositol 4,5-bisphosphate + H2O <=> D-myo-Inositol 1,4,5-trisphosphate + 1,2-Diacyl-sn-glycerol (R03435, EC 3.1.4.11). Catalysed by phosphatidylinositol phospholipase C, gamma-1: PLCG1 (100923119); phosphatidylinositol phospholipase C, delta: PLCD3 (100916816), PLCD4 (100919591), PLCD1 (100933386); phosphatidylinositol phospholipase C, beta: PLCB3 (100922938), PLCB2 (100929015), PLCB4 (100934049), PLCB1 (100934311); phosphatidylinositol phospholipase C, gamma-2: PLCG2 (100919206); phosphatidylinositol phospholipase C, epsilon: 100917022; phosphatidylinositol phospholipase C, zeta: PLCZ1 (116419277); phosphatidylinositol phospholipase C, eta: PLCH1 (100920031), PLCH2 (100933045).
(4) D-myo-Inositol 1,4,5-trisphosphate => 1D-myo-Inositol 1,3,4,5-tetrakisphosphate. ATP + D-myo-Inositol 1,4,5-trisphosphate <=> ADP + 1D-myo-Inositol 1,3,4,5-tetrakisphosphate (R03433, EC 2.7.1.127). Catalysed by 1D-myo-inositol-triphosphate 3-kinase: ITPKC (100915595), ITPKB (100928977), ITPKA (100935263).

[Reaction sequence 2]
(1) 1D-myo-Inositol 1,3,4-trisphosphate => 1D-myo-Inositol 1,3,4,6-tetrakisphosphate. ATP + 1D-myo-Inositol 1,3,4-trisphosphate <=> ADP + 1D-myo-Inositol 1,3,4,6-tetrakisphosphate (R03429, EC 2.7.1.159). Catalysed by inositol-1,3,4-trisphosphate 5/6-kinase / inositol-tetrakisphosphate 1-kinase: ITPK1 (100924957).
(2) 1D-myo-Inositol 1,3,4,6-tetrakisphosphate => 1D-myo-Inositol 1,3,4,5,6-pentakisphosphate. ATP + 1D-myo-Inositol 1,3,4,6-tetrakisphosphate <=> ADP + 1D-myo-Inositol 1,3,4,5,6-pentakisphosphate (R03478, EC 2.7.1.140). Catalysed by inositol-polyphosphate multikinase: IPMK (100931610).
(3) 1D-myo-Inositol 1,3,4,5,6-pentakisphosphate => Phytic acid. Phytic acid + ADP <=> 1D-myo-Inositol 1,3,4,5,6-pentakisphosphate + ATP (R05202, EC 2.7.1.158). Catalysed by inositol-pentakisphosphate 2-kinase: IPPK (105749786).

[Reaction sequence 3]
(1) 1D-myo-Inositol 1,3,4,5-tetrakisphosphate => 1D-myo-Inositol 1,3,4-trisphosphate. 1D-myo-Inositol 1,3,4,5-tetrakisphosphate + H2O <=> 1D-myo-Inositol 1,3,4-trisphosphate + Orthophosphate (R03430, EC 3.1.3.56). Catalysed by inositol polyphosphate 5-phosphatase INPP5J/K: INPP5J (100916010), INPP5K (100927613).
(2) 1D-myo-Inositol 1,3,4-trisphosphate => D-myo-Inositol 3,4-bisphosphate. 1D-myo-Inositol 1,3,4-trisphosphate + H2O <=> D-myo-Inositol 3,4-bisphosphate + Orthophosphate (R03427, EC 3.1.3.57). Catalysed by inositol polyphosphate 1-phosphatase: INPP1 (100914455).
(3) D-myo-Inositol 3,4-bisphosphate => 1D-myo-Inositol 3-phosphate. D-myo-Inositol 3,4-bisphosphate + H2O <=> 1D-myo-Inositol 3-phosphate + Orthophosphate (R04372, EC 3.1.3.66). Catalysed by inositol polyphosphate-4-phosphatase: INPP4A (100918022), INPP4B (100926247).
(4) 1D-myo-Inositol 3-phosphate => myo-Inositol. 1D-myo-Inositol 3-phosphate + H2O <=> myo-Inositol + Orthophosphate (R01187, EC 3.1.3.25). Catalysed by myo-inositol-1(or 4)-monophosphatase: IMPA1 (100920520), IMPA2 (100932166).

[Further reactions]
  1-Phosphatidyl-D-myo-inositol => Inositol 1-phosphate. 1-Phosphatidyl-D-myo-inositol + H2O <=> Inositol 1-phosphate + 1,2-Diacyl-sn-glycerol (R03332, EC 3.1.4.11). Catalysed by phosphatidylinositol phospholipase C, gamma-1: PLCG1; phosphatidylinositol phospholipase C, delta: PLCD3, PLCD4, PLCD1; phosphatidylinositol phospholipase C, beta: PLCB3, PLCB2, PLCB4, PLCB1; phosphatidylinositol phospholipase C, gamma-2: PLCG2; phosphatidylinositol phospholipase C, epsilon: 100917022; phosphatidylinositol phospholipase C, zeta: PLCZ1; phosphatidylinositol phospholipase C, eta: PLCH1, PLCH2.
  Inositol 1-phosphate => myo-Inositol. Inositol 1-phosphate + H2O <=> myo-Inositol + Orthophosphate (R01185, EC 3.1.3.25). Catalysed by myo-inositol-1(or 4)-monophosphatase: IMPA1, IMPA2.
  3-Oxopropanoate => Acetyl-CoA. 3-Oxopropanoate + CoA + NAD+ <=> Acetyl-CoA + CO2 + NADH + H+ (R00705, EC 1.2.1.18, 1.2.1.27). Catalysed by malonate-semialdehyde dehydrogenase (acetylating) / methylmalonate-semialdehyde dehydrogenase: ALDH6A1 (100934040).
  3-Oxopropanoate => Acetyl-CoA. 3-Oxopropanoate + CoA + NADP+ <=> Acetyl-CoA + CO2 + NADPH + H+ (R00706, EC 1.2.1.18). Catalysed by malonate-semialdehyde dehydrogenase (acetylating) / methylmalonate-semialdehyde dehydrogenase: ALDH6A1.
  Glycerone phosphate => D-Glyceraldehyde 3-phosphate. D-Glyceraldehyde 3-phosphate <=> Glycerone phosphate (R01015, EC 5.3.1.1). Catalysed by triosephosphate isomerase (TIM): TPI1 (100915433).
  myo-Inositol => D-Glucuronate. myo-Inositol + Oxygen <=> D-Glucuronate + H2O (R01184, EC 1.13.99.1). Catalysed by inositol oxygenase: MIOX (100917358).
  myo-Inositol => 1-Phosphatidyl-D-myo-inositol. CDP-diacylglycerol + myo-Inositol <=> CMP + 1-Phosphatidyl-D-myo-inositol (R01802, EC 2.7.8.11). Catalysed by CDP-diacylglycerol--inositol 3-phosphatidyltransferase: CDIPT (100915310).
  1-Phosphatidyl-D-myo-inositol => 1-Phosphatidyl-1D-myo-inositol 3-phosphate. ATP + 1-Phosphatidyl-D-myo-inositol <=> ADP + 1-Phosphatidyl-1D-myo-inositol 3-phosphate (R03362, EC 2.7.1.137, 2.7.1.154). Catalysed by phosphatidylinositol 3-kinase: PIK3C3 (100924620); phosphatidylinositol-4-phosphate 3-kinase: PIK3C2B (100913785), PIK3C2A (100930379).
  1-Phosphatidyl-1D-myo-inositol 3-phosphate => 1-Phosphatidyl-D-myo-inositol. 1-Phosphatidyl-1D-myo-inositol 3-phosphate + H2O <=> 1-Phosphatidyl-D-myo-inositol + Orthophosphate (R03363, EC 3.1.3.64, 3.1.3.67). Catalysed by myotubularin: MTM1 (100930917); phosphatidylinositol-3,4,5-trisphosphate 3-phosphatase and dual-specificity protein phosphatase PTEN: PTEN (100927199).
  Phosphatidylinositol-3,4,5-trisphosphate => 1-Phosphatidyl-D-myo-inositol 4,5-bisphosphate. Phosphatidylinositol-3,4,5-trisphosphate + H2O <=> 1-Phosphatidyl-D-myo-inositol 4,5-bisphosphate + Orthophosphate (R04513, EC 3.1.3.67). Catalysed by phosphatidylinositol-3,4,5-trisphosphate 3-phosphatase and dual-specificity protein phosphatase PTEN: PTEN.
  1-Phosphatidyl-D-myo-inositol 4,5-bisphosphate => 1-Phosphatidyl-1D-myo-inositol 4-phosphate. 1-Phosphatidyl-D-myo-inositol 4,5-bisphosphate + H2O <=> 1-Phosphatidyl-1D-myo-inositol 4-phosphate + Orthophosphate (R04404, EC 3.1.3.36). Catalysed by inositol polyphosphate 5-phosphatase INPP5B/F: INPP5B (100914199), OCRL (100917371); inositol polyphosphate 5-phosphatase INPP5E: INPP5E (100930476); synaptojanin: SYNJ2 (100920906), SYNJ1 (100927587).
  1-Phosphatidyl-1D-myo-inositol 4-phosphate => 1-Phosphatidyl-1D-myo-inositol 3,4-bisphosphate. ATP + 1-Phosphatidyl-1D-myo-inositol 4-phosphate <=> ADP + 1-Phosphatidyl-1D-myo-inositol 3,4-bisphosphate (R05795, EC 2.7.1.154). Catalysed by phosphatidylinositol-4-phosphate 3-kinase: PIK3C2B, PIK3C2A.
  1-Phosphatidyl-1D-myo-inositol 3,4-bisphosphate => 1-Phosphatidyl-1D-myo-inositol 3-phosphate. 1-Phosphatidyl-1D-myo-inositol 3,4-bisphosphate + H2O <=> 1-Phosphatidyl-1D-myo-inositol 3-phosphate + Orthophosphate (R07299, EC 3.1.3.66). Catalysed by inositol polyphosphate-4-phosphatase: INPP4A, INPP4B.
  1-Phosphatidyl-1D-myo-inositol 3-phosphate => 1-Phosphatidyl-1D-myo-inositol 3,5-bisphosphate. ATP + 1-Phosphatidyl-1D-myo-inositol 3-phosphate <=> ADP + 1-Phosphatidyl-1D-myo-inositol 3,5-bisphosphate (R05802, EC 2.7.1.150). Catalysed by 1-phosphatidylinositol-3-phosphate 5-kinase: PIKFYVE (100933218).
  1-Phosphatidyl-1D-myo-inositol 3,5-bisphosphate => 1-Phosphatidyl-1D-myo-inositol 5-phosphate. 1-Phosphatidyl-1D-myo-inositol 3,5-bisphosphate + H2O <=> 1-Phosphatidyl-1D-myo-inositol 5-phosphate + Orthophosphate (R10928, EC 3.1.3.95). Catalysed by myotubularin: MTM1; myotubularin-related protein 1/2: MTMR2 (100920455), MTMR1 (100933524); myotubularin-related protein 3/4: MTMR4 (100917511), MTMR3 (100933801); myotubularin-related protein 6/7/8: MTMR6 (100922040), MTMR7 (100928660), MTMR8 (100929880); myotubularin-related protein 14: MTMR14 (100928957).
  1-Phosphatidyl-1D-myo-inositol 5-phosphate => 1-Phosphatidyl-D-myo-inositol 4,5-bisphosphate. ATP + 1-Phosphatidyl-1D-myo-inositol 5-phosphate <=> ADP + 1-Phosphatidyl-D-myo-inositol 4,5-bisphosphate (R05803, EC 2.7.1.149). Catalysed by 1-phosphatidylinositol-5-phosphate 4-kinase: PIP4K2A (100928218), PIP4K2B (100930099), PIP4K2C (100934897).
  1-Phosphatidyl-D-myo-inositol 4,5-bisphosphate => Phosphatidylinositol-3,4,5-trisphosphate. ATP + 1-Phosphatidyl-D-myo-inositol 4,5-bisphosphate <=> ADP + Phosphatidylinositol-3,4,5-trisphosphate (R04545, EC 2.7.1.153). Catalysed by phosphatidylinositol-4,5-bisphosphate 3-kinase catalytic subunit alpha/beta/delta: PIK3CB (100929811), PIK3CA (100932099), PIK3CD (105749979); phosphatidylinositol-4,5-bisphosphate 3-kinase catalytic subunit gamma: PIK3CG (100925455).
  Phosphatidylinositol-3,4,5-trisphosphate => 1-Phosphatidyl-1D-myo-inositol 3,4-bisphosphate. Phosphatidylinositol-3,4,5-trisphosphate + H2O <=> 1-Phosphatidyl-1D-myo-inositol 3,4-bisphosphate + Orthophosphate (R09827, EC 3.1.3.36, 3.1.3.86). Catalysed by inositol polyphosphate 5-phosphatase INPP5B/F: INPP5B, OCRL; phosphatidylinositol-3,4,5-trisphosphate 5-phosphatase 1: INPP5D (100916136); phosphatidylinositol-3,4,5-trisphosphate 5-phosphatase 2: INPPL1 (100930081); inositol polyphosphate 5-phosphatase INPP5E: INPP5E; synaptojanin: SYNJ2, SYNJ1.
  1-Phosphatidyl-1D-myo-inositol 3,5-bisphosphate => 1-Phosphatidyl-1D-myo-inositol 3-phosphate. 1-Phosphatidyl-1D-myo-inositol 3,5-bisphosphate + H2O <=> 1-Phosphatidyl-1D-myo-inositol 3-phosphate + Orthophosphate (R12124, EC 3.1.3.-). Catalysed by phosphatidylinositol 3,5-bisphosphate 5-phosphatase: FIG4 (100919694).
  1-Phosphatidyl-1D-myo-inositol 4-phosphate => 1-Phosphatidyl-D-myo-inositol. 1-Phosphatidyl-1D-myo-inositol 4-phosphate + H2O <=> 1-Phosphatidyl-D-myo-inositol + Orthophosphate (R11680, EC 3.1.3.-). Catalysed by phosphatidylinositol 4-phosphatase: INPP5F (100914762).
  D-myo-Inositol 1,4,5-trisphosphate => 1D-myo-Inositol 1,4-bisphosphate. D-myo-Inositol 1,4,5-trisphosphate + H2O <=> 1D-myo-Inositol 1,4-bisphosphate + Orthophosphate (R03394, EC 3.1.3.56). Catalysed by inositol polyphosphate 5-phosphatase INPP5J/K: INPP5J, INPP5K.
  1D-myo-Inositol 1,4-bisphosphate => myo-Inositol 4-phosphate. 1D-myo-Inositol 1,4-bisphosphate + H2O <=> myo-Inositol 4-phosphate + Orthophosphate (R03393, EC 3.1.3.57). Catalysed by inositol polyphosphate 1-phosphatase: INPP1.
  myo-Inositol 4-phosphate => myo-Inositol. myo-Inositol 4-phosphate + H2O <=> myo-Inositol + Orthophosphate (R01186, EC 3.1.3.25). Catalysed by myo-inositol-1(or 4)-monophosphatase: IMPA1, IMPA2.
  D-myo-Inositol 1,4,5-trisphosphate => 1D-myo-Inositol 1,4,5,6-tetrakisphosphate. ATP + D-myo-Inositol 1,4,5-trisphosphate <=> ADP + 1D-myo-Inositol 1,4,5,6-tetrakisphosphate (R05800, EC 2.7.1.151). Catalysed by inositol-polyphosphate multikinase: IPMK.
  1D-myo-Inositol 1,4,5,6-tetrakisphosphate => 1D-myo-Inositol 1,3,4,5,6-pentakisphosphate. ATP + 1D-myo-Inositol 1,4,5,6-tetrakisphosphate <=> ADP + 1D-myo-Inositol 1,3,4,5,6-pentakisphosphate (R05801, EC 2.7.1.151). Catalysed by inositol-polyphosphate multikinase: IPMK.
  1D-myo-Inositol 1,3,4,5-tetrakisphosphate => D-myo-Inositol 1,4,5-trisphosphate. 1D-myo-Inositol 1,3,4,5-tetrakisphosphate + H2O <=> D-myo-Inositol 1,4,5-trisphosphate + Orthophosphate (R03434, EC 3.1.3.62). Catalysed by multiple inositol-polyphosphate phosphatase / 2,3-bisphosphoglycerate 3-phosphatase: MINPP1 (100924973).
  1D-myo-Inositol 1,3,4-trisphosphate => 1D-myo-Inositol 1,3,4,5-tetrakisphosphate. ATP + 1D-myo-Inositol 1,3,4-trisphosphate <=> ADP + 1D-myo-Inositol 1,3,4,5-tetrakisphosphate (R03428, EC 2.7.1.159). Catalysed by inositol-1,3,4-trisphosphate 5/6-kinase / inositol-tetrakisphosphate 1-kinase: ITPK1.
  D-myo-Inositol 1,3-bisphosphate => Inositol 1-phosphate. D-myo-Inositol 1,3-bisphosphate + H2O <=> Inositol 1-phosphate + Orthophosphate (R03330, EC 3.1.3.64). Catalysed by myotubularin: MTM1.
  1D-myo-Inositol 3,4,5,6-tetrakisphosphate <=> 1D-myo-Inositol 1,3,4,5,6-pentakisphosphate. ATP + 1D-myo-Inositol 3,4,5,6-tetrakisphosphate <=> ADP + 1D-myo-Inositol 1,3,4,5,6-pentakisphosphate (R03479, EC 2.7.1.134). Catalysed by inositol-1,3,4-trisphosphate 5/6-kinase / inositol-tetrakisphosphate 1-kinase: ITPK1.
  D-Glucose 6-phosphate <=> 1D-myo-Inositol 3-phosphate (R07324, EC 5.5.1.4). Catalysed by myo-inositol-1-phosphate synthase: ISYNA1 (100932500).

Name of this pathway: Inositol phosphate metabolism - Sarcophilus harrisii (Tasmanian devil)
KEGG pathway shr00562
Class: Metabolism > Carbohydrate metabolism

[Modules complete in this genome]
  Inositol phosphate metabolism, PI=> PIP2 => Ins(1,4,5)P3 => Ins(1,3,4,5)P4 (M00130)
  Inositol phosphate metabolism, Ins(1,3,4)P3 => phytate (M00132)
